Pathway: Glycerolipid metabolism - Alkalihalophilus pseudofirmus
KEGG pathway bpf00561
Organism: Alkalihalophilus pseudofirmus (Prokaryotes > Bacteria > Bacilli > Alkalihalophilus)
The steps and any description are KEGG's general ones. This genome's genes are matched to them by orthology.
Class: Metabolism > Lipid metabolism

Reactions:
1-Acyl-sn-glycerol 3-phosphate => Phosphatidate. Phosphatidate + CoA <=> 1-Acyl-sn-glycerol 3-phosphate + Acyl-CoA (R02241, EC 2.3.1.51). Catalysed by 1-acyl-sn-glycerol-3-phosphate acyltransferase: plsC (BpOF4_15330).
Glycerol => sn-Glycerol 3-phosphate. ATP + Glycerol <=> ADP + sn-Glycerol 3-phosphate (R00847, EC 2.7.1.30). Catalysed by glycerol kinase: glpK (BpOF4_10320).
Acyl phosphate + sn-Glycerol 3-phosphate => 1-Acyl-sn-glycerol 3-phosphate. Acyl phosphate + sn-Glycerol 3-phosphate <=> 1-Acyl-sn-glycerol 3-phosphate + Orthophosphate (R12241, EC 2.3.1.275). Catalysed by acyl phosphate:glycerol-3-phosphate acyltransferase: BpOF4_15360.
1,2-Diacyl-sn-glycerol => Phosphatidate. ATP + 1,2-Diacyl-sn-glycerol <=> ADP + Phosphatidate (R02240, EC 2.7.1.107). Catalysed by diacylglycerol kinase (ATP): BpOF4_09910.
1,2-Diacyl-sn-glycerol => 3-D-Glucosyl-1,2-diacylglycerol. UDP-glucose + 1,2-Diacyl-sn-glycerol <=> UDP + 3-D-Glucosyl-1,2-diacylglycerol (R02689, EC 2.4.1.315). Catalysed by processive 1,2-diacylglycerol beta-glucosyltransferase: ugtP (BpOF4_01985).
3-D-Glucosyl-1,2-diacylglycerol => Diglucosyldiacylglycerol. 3-D-Glucosyl-1,2-diacylglycerol + UDP-glucose <=> Diglucosyldiacylglycerol + UDP (R04377, EC 2.4.1.315). Catalysed by processive 1,2-diacylglycerol beta-glucosyltransferase: ugtP.
D-Glyceraldehyde <=> D-Glycerate. D-Glyceraldehyde + NAD+ + H2O <=> D-Glycerate + NADH + H+ (R01752, EC 1.2.1.3). Catalysed by aldehyde dehydrogenase (NAD+): ywdH (BpOF4_10520), aldD (BpOF4_12550), BpOF4_16920.
D-Glycerate => 2-Phospho-D-glycerate. D-Glycerate + ATP <=> 2-Phospho-D-glycerate + ADP (R08572, EC 2.7.1.165). Catalysed by glycerate 2-kinase: glxK (BpOF4_09340).
Acyl-[acyl-carrier protein] => Acyl phosphate. Acyl-[acyl-carrier protein] + Orthophosphate <=> Acyl phosphate + Acyl-carrier protein (R12240, EC 2.3.1.274). Catalysed by phosphate acyltransferase: plsX (BpOF4_00365).
